Lipid IV(A) biosynthesis in Bartonella grahamii as4aup

Class: Glycolipid biosynthesis. Proteins placed by automatic annotation (unreviewed entries).

Sub-pathway: lipid IV(A) from (3R)-3-hydroxytetradecanoyl-[acyl-carrier-protein] and UDP-N-acetyl-alpha-D-glucosamine
Step 1 of 6: acyl-[acyl-carrier-protein]--UDP-N-acetylglucosamine O-acyltransferase (EC 2.3.1.129). Genes: lpxA (Bgr_07150, C6ACW2)
  a (3R)-hydroxyacyl-[ACP] + UDP-N-acetyl-alpha-D-glucosamine = a UDP-3-O-[(3R)-3-hydroxyacyl]-N-acetyl-alpha-D-glucosamine + holo-[ACP] [RHEA:67812]
Step 2 of 6: UDP-3-O-acyl-N-acetylglucosamine deacetylase (EC 3.5.1.108). Genes: lpxC (Bgr_13900, C6AEJ1)
  a UDP-3-O-[(3R)-3-hydroxyacyl]-N-acetyl-alpha-D-glucosamine + H2O = a UDP-3-O-[(3R)-3-hydroxyacyl]-alpha-D-glucosamine + acetate [RHEA:67816]
Step 6 of 6: tetraacyldisaccharide 4'-kinase (EC 2.7.1.130). Genes: lpxK (Bgr_02830, C6ABS4)
  a lipid A disaccharide + ATP = a lipid IVA + ADP + H(+) [RHEA:67840]
